Organism: Salmonella enterica subsp. enterica serovar Typhimurium str. SL1344. Proteins placed by automatic annotation (unreviewed entries).

Sub-pathway: acetyl-CoA from acetate
Step 1 of 2: acetate kinase (EC 2.7.2.1). Genes: ackA (SL1344_2306, A0A0H3NDR5)
  acetate + ATP = acetyl phosphate + ADP [RHEA:11352]
Step 2 of 2: phosphate acetyltransferase (EC 2.3.1.8). Genes: pta (SL1344_2307, A0A0H3NJQ1)
  acetyl-CoA + phosphate = acetyl phosphate + CoA [RHEA:19521]

Pathway: acetyl-CoA biosynthesis (metabolic intermediate biosynthesis) in Salmonella enterica subsp. enterica serovar Typhimurium str. SL1344.
